Organism: Pseudomonas fluvialis. Proteins placed by automatic annotation (unreviewed entries).

Sub-pathway: 7,8-dihydroneopterin triphosphate from GTP
Step 1 of 1: GTP cyclohydrolase I (EC 3.5.4.16). Genes: folE (HNP49_000088, A0A7X0BPE1), folE (HNP49_003577, A0A7X0BV16)
  GTP + H2O = 7,8-dihydroneopterin 3'-triphosphate + formate + H(+) [RHEA:17473]

Pathway: 7,8-dihydroneopterin triphosphate biosynthesis (cofactor biosynthesis) in Pseudomonas fluvialis.
